A KEGG organism pathway
Organism: Mesobacillus subterraneus (Prokaryotes > Bacteria > Bacilli > Mesobacillus)
Derived from the reference map by orthology, which does not show that the pathway is active here.

Reaction sequence 1:
1) beta-D-Glucose 6-phosphate => D-Glucono-1,5-lactone 6-phosphate. beta-D-Glucose 6-phosphate + NADP+ <=> D-Glucono-1,5-lactone 6-phosphate + NADPH + H+ (R02736, EC 1.1.1.363, 1.1.1.49). Catalysed by glucose-6-phosphate 1-dehydrogenase: zwf (LC048_05850). Alternatively: beta-D-Glucose 6-phosphate + NAD+ <=> D-Glucono-1,5-lactone 6-phosphate + NADH + H+ (R10907, EC 1.1.1.363). Catalysed by glucose-6-phosphate 1-dehydrogenase: zwf.
2) D-Glucono-1,5-lactone 6-phosphate => 6-Phospho-D-gluconate. D-Glucono-1,5-lactone 6-phosphate + H2O <=> 6-Phospho-D-gluconate (R02035, EC 3.1.1.31). Catalysed by 6-phosphogluconolactonase: LC048_02220.
3) 6-Phospho-D-gluconate => D-Ribulose 5-phosphate. 6-Phospho-D-gluconate + NADP+ <=> D-Ribulose 5-phosphate + CO2 + NADPH + H+ (R01528, EC 1.1.1.44). Catalysed by 6-phosphogluconate dehydrogenase: gndA (LC048_05830), gnd (LC048_17590). Alternatively: 6-Phospho-D-gluconate + NAD+ <=> D-Ribulose 5-phosphate + CO2 + NADH + H+ (R10221, EC 1.1.1.343). Catalysed by 6-phosphogluconate dehydrogenase: gndA, gnd.

Reaction sequence 2 (genes listed for only part of it):
1) beta-D-Glucose 6-phosphate => D-Glucono-1,5-lactone 6-phosphate. Reaction R02736 (zwf), as in step 1 of reaction sequence 1. Alternatively: Reaction R10907 (zwf), as in step 1 of reaction sequence 1.
2) D-Glucono-1,5-lactone 6-phosphate => 6-Phospho-D-gluconate. Reaction R02035 (LC048_02220), as in step 2 of reaction sequence 1.
3) 6-Phospho-D-gluconate => D-Ribulose 5-phosphate. Reaction R01528 (gndA, gnd), as in step 3 of reaction sequence 1. Alternatively: Reaction R10221 (gndA, gnd), as in step 3 of reaction sequence 1.
4) D-Ribulose 5-phosphate <=> D-Xylulose 5-phosphate. Reaction R01529. No gene is listed for this step.
5) From the product of step 3: D-Ribulose 5-phosphate <=> D-Ribose 5-phosphate. D-Ribose 5-phosphate <=> D-Ribulose 5-phosphate (R01056, EC 5.3.1.6). Catalysed by ribose 5-phosphate isomerase B: rpiB (LC048_24025).
6) D-Ribose 5-phosphate + D-Xylulose 5-phosphate <=> Sedoheptulose 7-phosphate + D-Glyceraldehyde 3-phosphate. Sedoheptulose 7-phosphate + D-Glyceraldehyde 3-phosphate <=> D-Ribose 5-phosphate + D-Xylulose 5-phosphate (R01641, EC 2.2.1.1). Catalysed by transketolase: tkt (LC048_12040).
7) Sedoheptulose 7-phosphate + D-Glyceraldehyde 3-phosphate <=> D-Erythrose 4-phosphate + D-Fructose 6-phosphate (R08575, EC 2.2.1.2). Catalysed by transaldolase: fsa (LC048_23935).
8) D-Erythrose 4-phosphate + D-Xylulose 5-phosphate <=> D-Fructose 6-phosphate + D-Glyceraldehyde 3-phosphate. D-Fructose 6-phosphate + D-Glyceraldehyde 3-phosphate <=> D-Erythrose 4-phosphate + D-Xylulose 5-phosphate (R01067, EC 2.2.1.1). Catalysed by transketolase: tkt.
9) D-Fructose 6-phosphate <=> alpha-D-Glucose 6-phosphate. alpha-D-Glucose 6-phosphate <=> D-Fructose 6-phosphate (R13199, EC 5.3.1.9). Catalysed by glucose-6-phosphate isomerase: LC048_01910.
10) alpha-D-Glucose 6-phosphate <=> beta-D-Glucose 6-phosphate (R02739, EC 5.3.1.9). Catalysed by glucose-6-phosphate isomerase: LC048_01910.

Reaction sequence 3 (genes listed for only part of it):
1) D-Ribulose 5-phosphate + Formaldehyde <=> D-arabino-Hex-3-ulose 6-phosphate. Reaction R05338. No gene is listed for this step.
2) D-arabino-Hex-3-ulose 6-phosphate <=> D-Fructose 6-phosphate. Reaction R05339. No gene is listed for this step.
3) D-Fructose 6-phosphate => D-Fructose 1,6-bisphosphate. ATP + D-Fructose 6-phosphate <=> ADP + D-Fructose 1,6-bisphosphate (R00756, EC 2.7.1.11). Catalysed by 6-phosphofructokinase 1: pfkA (LC048_03800).
4) D-Fructose 1,6-bisphosphate <=> D-Glyceraldehyde 3-phosphate. D-Fructose 1,6-bisphosphate <=> Glycerone phosphate + D-Glyceraldehyde 3-phosphate (R01068, EC 4.1.2.13). Catalysed by fructose-bisphosphate aldolase, class II: LC048_23930.

Further reactions:
D-Ribose 5-phosphate <=> 5-Phospho-alpha-D-ribose 1-diphosphate. ATP + D-Ribose 5-phosphate <=> AMP + 5-Phospho-alpha-D-ribose 1-diphosphate (R01049, EC 2.7.6.1). Catalysed by ribose-phosphate pyrophosphokinase: LC048_22715.
D-Glyceraldehyde => D-Glycerate. D-Glyceraldehyde + H2O + Oxidized ferredoxin <=> D-Glycerate + H+ + Reduced ferredoxin (R08571, EC 1.2.7.5). Catalysed by aldehyde:ferredoxin oxidoreductase: LC048_01235.
D-Fructose 1,6-bisphosphate => D-Fructose 6-phosphate. D-Fructose 1,6-bisphosphate + H2O <=> D-Fructose 6-phosphate + Orthophosphate (R00762, EC 3.1.3.11). Catalysed by fructose-1,6-bisphosphatase II: glpX (LC048_01580), glpX (LC048_23945).
alpha-D-Glucose 6-phosphate <=> beta-D-Fructose 6-phosphate (R02740, EC 5.3.1.9). Catalysed by glucose-6-phosphate isomerase: LC048_01910.
alpha-D-Ribose 1-phosphate <=> D-Ribose 5-phosphate (R01057, EC 5.4.2.2, 5.4.2.7). Catalysed by phosphoglucomutase: LC048_16215; phosphopentomutase: deoB (LC048_06045), LC048_24530.
2-Deoxy-D-ribose 1-phosphate <=> 2-Deoxy-D-ribose 5-phosphate (R02749, EC 5.4.2.7). Catalysed by phosphopentomutase: deoB, LC048_24530.
2-Deoxy-D-ribose 5-phosphate <=> D-Glyceraldehyde 3-phosphate. 2-Deoxy-D-ribose 5-phosphate <=> D-Glyceraldehyde 3-phosphate + Acetaldehyde (R01066, EC 4.1.2.4). Catalysed by deoxyribose-phosphate aldolase: deoC (LC048_03720), deoC (LC048_19355).
Deoxyribose <=> 2-Deoxy-D-ribose 5-phosphate. 2-Deoxy-D-ribose 5-phosphate + ADP <=> Deoxyribose + ATP (R02750, EC 2.7.1.229). Catalysed by deoxyribokinase: rbsK (LC048_19340).

The pathway described above: Pentose phosphate pathway - Mesobacillus subterraneus
KEGG pathway msut00030
Class: Metabolism > Carbohydrate metabolism

Modules complete in this genome:
PRPP biosynthesis, ribose-5P => PRPP (M00005)
Pentose phosphate pathway, oxidative phase, glucose-6P => ribulose-5P (M00006)
